Fluorobenzoate degradation - Bradyrhizobium icense
KEGG pathway bic00364
Organism: Bradyrhizobium icense (Prokaryotes > Bacteria > Alphaproteobacteria > Bradyrhizobium)
Projected from a reference pathway through KEGG orthologs, so not all of it need apply to this organism.
Class: Metabolism > Xenobiotics biodegradation and metabolism

Reactions
2-Bromomaleylacetate => 2-Maleylacetate. 2-Bromomaleylacetate + NADH + H+ <=> 2-Maleylacetate + NAD+ + Bromide (R07781, EC 1.3.1.32). Catalysed by maleylacetate reductase: LMTR13_14510, LMTR13_36790.
Bromoxynil => 3,5-Dibromo-4-hydroxybenzamide. Bromoxynil + H2O <=> 3,5-Dibromo-4-hydroxybenzamide (R07780, EC 4.2.1.84). Catalysed by nitrile hydratase subunit alpha: LMTR13_20375; nitrile hydratase subunit beta: LMTR13_20380.
5-Fluoromuconolactone => 2-Maleylacetate. 5-Fluoromuconolactone + H2O <=> 2-Maleylacetate + Hydrofluoric acid (R08120, EC 3.1.1.45). Catalysed by carboxymethylenebutenolidase: LMTR13_01030, LMTR13_07290, LMTR13_33015.
4-Fluoromuconolactone => 2-Maleylacetate. 4-Fluoromuconolactone + H2O <=> 2-Maleylacetate + Hydrofluoric acid (R08121, EC 3.1.1.45). Catalysed by carboxymethylenebutenolidase: LMTR13_01030, LMTR13_07290, LMTR13_33015.
